proanthocyanidin biosynthesis from flavanols

Organism: Solanum lycopersicum
Source: LycoCyc Gramene table (computationally predicted pathway/genome database)

Steps:
1. (2R,3S,4S)-leucocyanidin + NADPH <=> catechin + NADP+ + H2O (EC 1.17.1.3; RXN-1484)
   enzyme: anthocyanidin reductase, encoded by SGN-U571745, SGN-U580597

Genes (2): SGN-U571745, SGN-U580597

Identifier: PWY-641
Pathway class: Proanthocyanidin Biosynthesis
Linked pathways: an anthocyanidin -> anthocyanin biosynthesis (pelargonidin 3-O-glucoside, cyanidin 3-O-glucoside); (2R,3S,4S)-leucocyanidin -> leucopelargonidin and leucocyanidin biosynthesis; (2R,3S,4S)-leucopelargonidin -> leucopelargonidin and leucocyanidin biosynthesis
Evidence in the reference record: experimental
References: PMID 12376625, 12368498, 11549766, 11283341

Summary (from the reference record of this pathway):
Proanthocyanin biosynthesis occurs in Arabidopsis mainly in the seed coat. Proanthocyanidin is a condensed tannin, or polymeric flavonol.
